AGORA2 Ruminococcus sp SR1 5: Pyruvate metabolism
Organism: Ruminococcus sp SR1 5
19 reactions and 23 genes.

1. aldehyde dehydrogenase (aminoacetaldehyde, nad[c]), EC 1.2.1.3
   Aminoacetaldehyde + H2O + NAD+ <-> Glycine + 2 H+ + NADH  (cytosol)
   Genes: 657323.3.peg.3476

2. acetaldehyde dehydrogenase (acetylating), EC 1.2.1.10
   Acetaldehyde + CoA + NAD+ <-> Acetyl-CoA + H+ + NADH  (cytosol)
   Genes: 657323.3.peg.1668 or 657323.3.peg.2054

3. Acetyl-CoA:carbon-dioxide ligase (ADP-forming), EC 6.4.1.2
   Acetyl-CoA + Carboxybiotin-carboxyl-carrier protein -> Holocarboxylase (biotin covalent bound to Lys residue of apoC) + Malonyl-CoA  (cytosol)
   Genes: 657323.3.peg.1160 or (657323.3.peg.316 and 657323.3.peg.317) or (657323.3.peg.316 and 657323.3.peg.317)

4. Pyruvate-flavodoxin oxidoreductase (EC 1.2.7.-), EC 1.2.7.1
   Acetyl-CoA + CO2 + Reduced ferredoxin <-> CoA + Oxidized ferredoxin + H+ + Pyruvate  (cytosol)
   Genes: 657323.3.peg.178

5. D-Lactate Dehydrogenase, EC 1.1.1.28
   D-lactate + NAD+ <-> H+ + NADH + Pyruvate  (cytosol)
   Genes: 657323.3.peg.765

6. pyruvate formate lyase, EC 2.3.1.54
   CoA + Pyruvate -> Acetyl-CoA + Formate  (cytosol)
   Genes: (657323.3.peg.1682 and 657323.3.peg.1683) or (657323.3.peg.918 and 657323.3.peg.919)

7. phosphotransacetylase, EC 2.3.1.8
   Acetyl-CoA + phosphate <-> Acetyl phosphate + CoA  (cytosol)
   Genes: 657323.3.peg.805

8. acetate kinase, EC 2.7.2.1
   Acetate + ATP <-> Acetyl phosphate + ADP  (cytosol)
   Genes: 657323.3.peg.804

9. acylphosphatase (2), EC 3.6.1.7
   Acetyl phosphate + H2O -> Acetate + H+ + phosphate  (cytosol)
   Genes: 657323.3.peg.1141

10. alcohol dehydrogenase (glycerol), EC 1.1.1.1
   D-Glyceraldehyde + H+ + NADH <-> Glycerol + NAD+  (cytosol)
   Genes: 657323.3.peg.1668 or 657323.3.peg.1821 or 657323.3.peg.2005 or 657323.3.peg.2054 or 657323.3.peg.3475

11. alcohol dehydrogenase (butanol), EC 1.1.1.-
   butanol + NAD+ <-> Butanal + H+ + NADH  (cytosol)
   Genes: 657323.3.peg.64

12. Hydroxyacylglutathione Hydrolase, EC 3.1.2.6
   H2O + (R)-S-lactoylglutathionate(1-) -> Reduced glutathione + H+ + D-lactate  (cytosol)
   Genes: 657323.3.peg.3842

13. D-Lactate dehydrogenase irreversible, EC 1.1.2.4, 1.1.2.5
   2 Ferricytochrome c + D-lactate -> 2 Ferrocytochrome C + 2 H+ + Pyruvate  (cytosol)
   Genes: 657323.3.peg.765

14. D-lactate dehydrogenase, EC 1.1.2.4
   D-lactate + Ubiquinone-8 -> Pyruvate + Ubiquinol-8  (cytosol)
   Genes: 657323.3.peg.765

15. L-Lactate dehydrogenase, irreversible
   2 Ferricytochrome c + L-lactate -> 2 Ferrocytochrome C + 2 H+ + Pyruvate  (cytosol)
   Genes: 657323.3.peg.2020

16. L-Lactate dehydrogenase (ubiquinone), EC 1.1.2.3
   L-lactate + Ubiquinone-8 -> Pyruvate + Ubiquinol-8  (cytosol)
   Genes: 657323.3.peg.2020

17. L-Lactate dehydrogenase (menaquinone), EC 1.1.2.3
   L-lactate + Menaquinone 8 -> Menaquinol 8 + Pyruvate  (cytosol)
   Genes: 657323.3.peg.2020

18. Malic Enzyme (NADP), EC 1.1.1.40
   L-malate + NADP+ -> CO2 + NADPH + Pyruvate  (cytosol)
   Genes: 657323.3.peg.1939

19. Methylglyoxal Synthase, EC 4.2.3.3
   Dihydroxyacetone phosphate -> methylglyoxal + phosphate  (cytosol)
   Genes: 657323.3.peg.368

Genes: 657323.3.peg.3476, 657323.3.peg.1668, 657323.3.peg.2054, 657323.3.peg.1160, 657323.3.peg.316, 657323.3.peg.317, 657323.3.peg.804, 657323.3.peg.1141, 657323.3.peg.1821, 657323.3.peg.2005, 657323.3.peg.3475, 657323.3.peg.64, 657323.3.peg.765, 657323.3.peg.3842, 657323.3.peg.2020, 657323.3.peg.1939, 657323.3.peg.368, 657323.3.peg.1682, 657323.3.peg.1683, 657323.3.peg.918, 657323.3.peg.919, 657323.3.peg.178, 657323.3.peg.805